Aminoacyl-tRNA biosynthesis - Streptococcus ruminicola
KEGG pathway srum00970
Organism: Streptococcus ruminicola (Prokaryotes > Bacteria > Bacilli > Streptococcus)
The steps and any description are KEGG's general ones. This genome's genes are matched to them by orthology.
Class: Genetic Information Processing > Translation

## Reactions
* L-Tyrosine => L-Tyrosyl-tRNA(Tyr). ATP + L-Tyrosine + tRNA(Tyr) <=> AMP + Diphosphate + L-Tyrosyl-tRNA(Tyr) (R02918, EC 6.1.1.1). Catalysed by tyrosyl-tRNA synthetase: GPZ88_04995.
* L-Alanine => L-Alanyl-tRNA. ATP + L-Alanine + tRNA(Ala) <=> AMP + Diphosphate + L-Alanyl-tRNA (R03038, EC 6.1.1.7). Catalysed by alanyl-tRNA synthetase: alaS (GPZ88_07415).
* L-Arginine => L-Arginyl-tRNA(Arg). ATP + L-Arginine + tRNA(Arg) <=> AMP + Diphosphate + L-Arginyl-tRNA(Arg) (R03646, EC 6.1.1.19). Catalysed by arginyl-tRNA synthetase: GPZ88_03965.
* L-Asparagine => L-Asparaginyl-tRNA(Asn). ATP + L-Asparagine + tRNA(Asn) <=> AMP + Diphosphate + L-Asparaginyl-tRNA(Asn) (R03648, EC 6.1.1.22). Catalysed by asparaginyl-tRNA synthetase: asnS (GPZ88_01435).
* L-Asparaginyl-tRNA(Asn) => L-Aspartyl-tRNA(Asn). L-Asparaginyl-tRNA(Asn) + L-Glutamate + Orthophosphate + ADP <=> L-Aspartyl-tRNA(Asn) + L-Glutamine + ATP + H2O (R04212, EC 6.3.5.6). Catalysed by aspartyl-tRNA(Asn)/glutamyl-tRNA(Gln) amidotransferase subunit A: gatA (GPZ88_02710); aspartyl-tRNA(Asn)/glutamyl-tRNA(Gln) amidotransferase subunit B: gatB (GPZ88_02705); aspartyl-tRNA(Asn)/glutamyl-tRNA(Gln) amidotransferase subunit C: gatC (GPZ88_02715).
* L-Cysteine => L-Cysteinyl-tRNA(Cys). ATP + L-Cysteine + tRNA(Cys) <=> AMP + Diphosphate + L-Cysteinyl-tRNA(Cys) (R03650, EC 6.1.1.16). Catalysed by cysteinyl-tRNA synthetase: GPZ88_05825.
* L-Glutamate => L-Glutamyl-tRNA(Gln). ATP + L-Glutamate + tRNA(Gln) <=> AMP + Diphosphate + L-Glutamyl-tRNA(Gln) (R03651, EC 6.1.1.24). Catalysed by nondiscriminating glutamyl-tRNA synthetase: GPZ88_03585.
* Glutaminyl-tRNA => L-Glutamyl-tRNA(Gln). Glutaminyl-tRNA + L-Glutamate + Orthophosphate + ADP <=> L-Glutamyl-tRNA(Gln) + L-Glutamine + ATP + H2O (R03905, EC 6.3.5.7). Catalysed by aspartyl-tRNA(Asn)/glutamyl-tRNA(Gln) amidotransferase subunit A: gatA; aspartyl-tRNA(Asn)/glutamyl-tRNA(Gln) amidotransferase subunit B: gatB; aspartyl-tRNA(Asn)/glutamyl-tRNA(Gln) amidotransferase subunit C: gatC.
* Glycine => Glycyl-tRNA(Gly). ATP + Glycine + tRNA(Gly) <=> AMP + Diphosphate + Glycyl-tRNA(Gly) (R03654, EC 6.1.1.14). Catalysed by glycyl-tRNA synthetase alpha chain: glyQ (GPZ88_06465); glycyl-tRNA synthetase beta chain: GPZ88_06470.
* L-Histidine => L-Histidyl-tRNA(His). ATP + L-Histidine + tRNA(His) <=> AMP + Diphosphate + L-Histidyl-tRNA(His) (R03655, EC 6.1.1.21). Catalysed by histidyl-tRNA synthetase: GPZ88_03995.
* L-Isoleucine => L-Isoleucyl-tRNA(Ile). ATP + L-Isoleucine + tRNA(Ile) <=> AMP + Diphosphate + L-Isoleucyl-tRNA(Ile) (R03656, EC 6.1.1.5). Catalysed by isoleucyl-tRNA synthetase: GPZ88_07095.
* L-Leucine => L-Leucyl-tRNA. ATP + L-Leucine + tRNA(Leu) <=> AMP + Diphosphate + L-Leucyl-tRNA (R03657, EC 6.1.1.4). Catalysed by leucyl-tRNA synthetase: GPZ88_05265.
* L-Lysine => L-Lysyl-tRNA. ATP + L-Lysine + tRNA(Lys) <=> AMP + Diphosphate + L-Lysyl-tRNA (R03658, EC 6.1.1.6). Catalysed by lysyl-tRNA synthetase, class II: lysS (GPZ88_01590).
* L-Methionine => L-Methionyl-tRNA. ATP + L-Methionine + tRNA(Met) <=> AMP + Diphosphate + L-Methionyl-tRNA (R03659, EC 6.1.1.10). Catalysed by methionyl-tRNA synthetase: metG (GPZ88_02060).
* L-Methionyl-tRNA + 10-Formyltetrahydrofolate <=> Tetrahydrofolate + N-Formylmethionyl-tRNA (R03940, EC 2.1.2.9). Catalysed by methionyl-tRNA formyltransferase: GPZ88_06640.
* L-Phenylalanine => L-Phenylalanyl-tRNA(Phe). ATP + L-Phenylalanine + tRNA(Phe) <=> AMP + Diphosphate + L-Phenylalanyl-tRNA(Phe) (R03660, EC 6.1.1.20). Catalysed by phenylalanyl-tRNA synthetase alpha chain: pheS (GPZ88_07730); phenylalanyl-tRNA synthetase beta chain: GPZ88_07740.
* L-Proline => L-Prolyl-tRNA(Pro). ATP + L-Proline + tRNA(Pro) <=> AMP + Diphosphate + L-Prolyl-tRNA(Pro) (R03661, EC 6.1.1.15). Catalysed by prolyl-tRNA synthetase: GPZ88_05640.
* L-Serine => L-Seryl-tRNA(Ser). ATP + L-Serine + tRNA(Ser) <=> AMP + Diphosphate + L-Seryl-tRNA(Ser) (R03662, EC 6.1.1.11). Catalysed by seryl-tRNA synthetase: serS (GPZ88_06260).
* L-Threonine => L-Threonyl-tRNA(Thr). ATP + L-Threonine + tRNA(Thr) <=> AMP + Diphosphate + L-Threonyl-tRNA(Thr) (R03663, EC 6.1.1.3). Catalysed by threonyl-tRNA synthetase: thrS (GPZ88_01810).
* L-Tryptophan => L-Tryptophanyl-tRNA(Trp). ATP + L-Tryptophan + tRNA(Trp) <=> AMP + Diphosphate + L-Tryptophanyl-tRNA(Trp) (R03664, EC 6.1.1.2). Catalysed by tryptophanyl-tRNA synthetase: trpS (GPZ88_04280).
* L-Valine => L-Valyl-tRNA(Val). ATP + L-Valine + tRNA(Val) <=> AMP + Diphosphate + L-Valyl-tRNA(Val) (R03665, EC 6.1.1.9). Catalysed by valyl-tRNA synthetase: GPZ88_06830.
* L-Aspartate => L-Aspartyl-tRNA(Asp). tRNA(Asp) + L-Aspartate + ATP <=> L-Aspartyl-tRNA(Asp) + Diphosphate + AMP (R05577, EC 6.1.1.12). Catalysed by aspartyl-tRNA synthetase: aspS (GPZ88_03990).
* L-Glutamate => L-Glutamyl-tRNA(Glu). tRNA(Glu) + L-Glutamate + ATP <=> L-Glutamyl-tRNA(Glu) + Diphosphate + AMP (R05578, EC 6.1.1.24). Catalysed by nondiscriminating glutamyl-tRNA synthetase: GPZ88_03585.
* L-Serine => L-Seryl-tRNA(Sec). ATP + L-Serine + tRNA(Sec) <=> AMP + Diphosphate + L-Seryl-tRNA(Sec) (R08218, EC 6.1.1.11). Catalysed by seryl-tRNA synthetase: serS.

## Other genes on the map
* GPZ88_04475: tRNA-Ala [K14218]
* GPZ88_04875: tRNA-Ala [K14218]
* GPZ88_04955: tRNA-Ala [K14218]
* GPZ88_05880: tRNA-Ala [K14218]
* GPZ88_06160: tRNA-Ala [K14218]
* GPZ88_06715: tRNA-Ala [K14218]
* GPZ88_04410: tRNA-Ala [K14218]
* GPZ88_04310: tRNA-Arg [K14219]
* GPZ88_04460: tRNA-Arg [K14219]
* GPZ88_04525: tRNA-Arg [K14219]
* GPZ88_08315: tRNA-Arg [K14219]
* GPZ88_01265: tRNA-Arg [K14219]
* GPZ88_04970: tRNA-Asn [K14220]
* GPZ88_05895: tRNA-Asn [K14220]
* GPZ88_06175: tRNA-Asn [K14220]
* GPZ88_04300: tRNA-Asn [K14220]
* GPZ88_04430: tRNA-Asp [K14221]
* GPZ88_04495: tRNA-Asp [K14221]
* GPZ88_06735: tRNA-Asp [K14221]
* GPZ88_03835: tRNA-Cys [K14222]
* GPZ88_00035: tRNA-Gln [K14223]
* GPZ88_04940: tRNA-Gln [K14223]
* GPZ88_08305: tRNA-Gln [K14223]
* GPZ88_04305: tRNA-Glu [K14224]
* GPZ88_04905: tRNA-Glu [K14224]
* GPZ88_06760: tRNA-Glu [K14224]
* GPZ88_00030: tRNA-Glu [K14224]
* GPZ88_04560: tRNA-Gly [K14225]
* GPZ88_04895: tRNA-Gly [K14225]
* GPZ88_04450: tRNA-Gly [K14225]
* GPZ88_04515: tRNA-Gly [K14225]
* GPZ88_04935: tRNA-His [K14226]
* GPZ88_04565: tRNA-Ile [K14227]
* GPZ88_04900: tRNA-Ile [K14227]
* GPZ88_06755: tRNA-Ile [K14227]
* GPZ88_04455: tRNA-Leu [K14228]
* GPZ88_04505: tRNA-Leu [K14228]
* GPZ88_04945: tRNA-Leu [K14228]
* GPZ88_06745: tRNA-Leu [K14228]
* GPZ88_06005: tRNA-Leu [K14228]
* GPZ88_04520: tRNA-Leu [K14228]
* GPZ88_04440: tRNA-Leu [K14228]
* GPZ88_04435: tRNA-Lys [K14229]
* GPZ88_04500: tRNA-Lys [K14229]
* GPZ88_06740: tRNA-Lys [K14229]
* GPZ88_05285: tRNA-Lys [K14229]
* GPZ88_04540: tRNA-Ile [K14230]
* GPZ88_04535: tRNA-Met [K14230]
* GPZ88_04550: tRNA-Met [K14230]
* GPZ88_04915: tRNA-Met [K14230]
* GPZ88_04920: tRNA-Phe [K14231]
* GPZ88_04555: tRNA-Phe [K14231]
* GPZ88_04530: tRNA-Pro [K14232]
* GPZ88_04465: tRNA-Pro [K14232]
* GPZ88_03255: tRNA-Ser [K14233]
* GPZ88_04545: tRNA-Ser [K14233]
* GPZ88_04570: tRNA-Ser [K14233]
* GPZ88_04910: tRNA-Ser [K14233]
* GPZ88_04445: tRNA-Thr [K14234]
* GPZ88_04510: tRNA-Thr [K14234]
* GPZ88_06750: tRNA-Thr [K14234]
* GPZ88_06015: tRNA-Thr [K14234]
* GPZ88_04930: tRNA-Trp [K14235]
* GPZ88_04925: tRNA-Tyr [K14236]
* GPZ88_08300: tRNA-Tyr [K14236]
* GPZ88_04425: tRNA-Val [K14237]
* GPZ88_04890: tRNA-Val [K14237]
* GPZ88_04490: tRNA-Val [K14237]
* GPZ88_06730: tRNA-Val [K14237]
